Pathway: alpha-Linolenic acid metabolism - Mammaliicoccus vitulinus
KEGG pathway mvt00592
Organism: Mammaliicoccus vitulinus (Prokaryotes > Bacteria > Bacilli > Mammaliicoccus)
Projected from a reference pathway through KEGG orthologs, so not all of it need apply to this organism.
Class: Metabolism > Lipid metabolism

## Reactions
  3-Oxo-OPC8-CoA => OPC6-CoA. OPC6-CoA + Acetyl-CoA <=> CoA + 3-Oxo-OPC8-CoA (R07891, EC 2.3.1.16). Catalysed by acetyl-CoA acyltransferase: I6J10_10330.
  3-Oxo-OPC6-CoA => OPC4-CoA. OPC4-CoA + Acetyl-CoA <=> CoA + 3-Oxo-OPC6-CoA (R07895, EC 2.3.1.16). Catalysed by acetyl-CoA acyltransferase: I6J10_10330.
  3-Oxo-OPC4-CoA => (+)-7-Isojasmonic acid CoA. (+)-7-Isojasmonic acid CoA + Acetyl-CoA <=> CoA + 3-Oxo-OPC4-CoA (R07899, EC 2.3.1.16). Catalysed by acetyl-CoA acyltransferase: I6J10_10330.
